Organism: Bartonella fuyuanensis. Proteins placed by automatic annotation (unreviewed entries).

Sub-pathway: L-threonine from L-aspartate
Step 1 of 5: aspartate kinase (EC 2.7.2.4). Genes: GGR08_001304 (A0A840E4D9)
  L-aspartate + ATP = 4-phospho-L-aspartate + ADP [RHEA:23776]
Step 2 of 5: aspartate-semialdehyde dehydrogenase (EC 1.2.1.11). Genes: asd (GGR08_001097, A0A840E3R9)
  L-aspartate 4-semialdehyde + phosphate + NADP(+) = 4-phospho-L-aspartate + NADPH + H(+) [RHEA:24284]
Step 4 of 5: homoserine kinase (EC 2.7.1.39). Genes: thrB (GGR08_000994, A0A840E3F6)
  L-homoserine + ATP = O-phospho-L-homoserine + ADP + H(+) [RHEA:13985]
Step 5 of 5: threonine synthase (EC 4.2.3.1). Genes: GGR08_001000 (A0A840DUA3)
  O-phospho-L-homoserine + H2O = L-threonine + phosphate [RHEA:10840]

Not placed at a step:
Other members. Genes: GGR08_000429 (A0A840DST2)

Pathway: L-threonine biosynthesis (amino-acid biosynthesis) in Bartonella fuyuanensis.
